# Efferocytosis - Nitrosococcus watsonii
KEGG pathway nwa04148
Organism: Nitrosococcus watsonii (Prokaryotes > Bacteria > other Gammaproteobacteria > Nitrosococcus)
The steps and any description are KEGG's general ones. This genome's genes are matched to them by orthology.
Class: Cellular Processes > Transport and catabolism

Genes
- Nwat_1416: Arginase/agmatinase/formiminoglutamase [K01476; EC 3.5.3.1]
- Nwat_0395: ubiquinol-cytochrome c reductase, iron-sulfur subunit [K00411; EC 7.1.1.8]
